Organism: Saccharomonospora cyanea NA-134. Proteins placed by automatic annotation (unreviewed entries).

Sub-pathway: AMP from IMP
Step 1 of 2: adenylosuccinate synthase (EC 6.3.4.4). Genes: purA (SaccyDRAFT_5024, H5XPA6)
  IMP + L-aspartate + GTP = N(6)-(1,2-dicarboxyethyl)-AMP + GDP + phosphate + 2 H(+) [RHEA:15753]
Step 2 of 2: adenylosuccinate lyase (EC 4.3.2.2). Genes: SaccyDRAFT_5008 (H5XP90)
  (2S)-2-[5-amino-1-(5-phospho-beta-D-ribosyl)imidazole-4-carboxamido]succinate = 5-amino-1-(5-phospho-beta-D-ribosyl)imidazole-4-carboxamide + fumarate [RHEA:23920]
  N(6)-(1,2-dicarboxyethyl)-AMP = fumarate + AMP [RHEA:16853]

Pathway: AMP biosynthesis via de novo pathway (purine metabolism) in Saccharomonospora cyanea NA-134.
